# Monobactam biosynthesis - Paraphotobacterium marinum
KEGG pathway pmai00261
Organism: Paraphotobacterium marinum (Prokaryotes > Bacteria > other Gammaproteobacteria > Paraphotobacterium)
Projected from a reference pathway through KEGG orthologs, so not all of it need apply to this organism.
Class: Metabolism > Biosynthesis of other secondary metabolites

[Reactions]
  L-Aspartate => 4-Phospho-L-aspartate. ATP + L-Aspartate <=> ADP + 4-Phospho-L-aspartate (R00480, EC 2.7.2.4). Catalysed by aspartate kinase: CF386_02370; bifunctional aspartokinase / homoserine dehydrogenase 1: CF386_04610.
  Pyruvate + L-Aspartate 4-semialdehyde => (2S,4S)-4-Hydroxy-2,3,4,5-tetrahydrodipicolinate. L-Aspartate 4-semialdehyde + Pyruvate <=> (2S,4S)-4-Hydroxy-2,3,4,5-tetrahydrodipicolinate + H2O (R10147, EC 4.3.3.7). Catalysed by 4-hydroxy-tetrahydrodipicolinate synthase: CF386_01205.
  (2S,4S)-4-Hydroxy-2,3,4,5-tetrahydrodipicolinate => 2,3,4,5-Tetrahydrodipicolinate. 2,3,4,5-Tetrahydrodipicolinate + NAD+ + H2O <=> (2S,4S)-4-Hydroxy-2,3,4,5-tetrahydrodipicolinate + NADH + H+ (R04198, EC 1.17.1.8). Catalysed by 4-hydroxy-tetrahydrodipicolinate reductase: CF386_04760.
  (2S,4S)-4-Hydroxy-2,3,4,5-tetrahydrodipicolinate => 2,3,4,5-Tetrahydrodipicolinate. 2,3,4,5-Tetrahydrodipicolinate + NADP+ + H2O <=> (2S,4S)-4-Hydroxy-2,3,4,5-tetrahydrodipicolinate + NADPH + H+ (R04199, EC 1.17.1.8). Catalysed by 4-hydroxy-tetrahydrodipicolinate reductase: CF386_04760.

[Other genes on the map]
  CF386_00905: aspartate-semialdehyde dehydrogenase [K00133; EC 1.2.1.11]
